(R)-mevalonate biosynthesis in Nothoprocta perdicaria

Class: Metabolic intermediate biosynthesis. Proteins placed by automatic annotation (unreviewed entries).

Sub-pathway: (R)-mevalonate from acetyl-CoA
Step 2 of 3: hydroxymethylglutaryl-CoA synthase (EC 2.3.3.10). Genes: HMGCS1 (A0A8C6YKL2), ENSNPEG00000003846.1 (A0A8C6YWU8)
  acetoacetyl-CoA + acetyl-CoA + H2O = (3S)-3-hydroxy-3-methylglutaryl-CoA + CoA + H(+) [RHEA:10188]
Step 3 of 3: hydroxymethylglutaryl-CoA reductase (NADPH) (EC 1.1.1.34). Genes: HMGCR (A0A8C6ZZJ9)
  (R)-mevalonate + 2 NADP(+) + CoA = (3S)-3-hydroxy-3-methylglutaryl-CoA + 2 NADPH + 2 H(+) [RHEA:15989]
